1192864.20 (emmamglass/ProbioticsAndWomensHealth): genome-scale metabolic model of Leptospira mayottensis 200901116
File 1192864.20.sbml in the GitHub repository emmamglass/ProbioticsAndWomensHealth.

The model has 1152 reactions, 1287 metabolites and 969 genes. Metabolites by compartment: cytosol 1241, extracellular 46.
The model file names no subsystems; reactions are grouped by the subsystem or pathway that their identifiers have in BiGG, VMH, KEGG or MetaCyc, so a group may be only a fragment of its pathway.

Subsystems (reactions, genes):
- Reactions with no subsystem: 108, 156
- Purine metabolism: 68, 122
- Exchange and demand reactions: 47, 0
- Pyrimidine metabolism: 44, 35
- Transport: 39, 0
- Fatty acid biosynthesis: 33, 22
- Porphyrin and chlorophyll metabolism: 29, 36
- Cysteine and methionine metabolism: 27, 36
- Glycolysis / Gluconeogenesis: 26, 40
- Fatty acid elongation: 25, 12
- Glycerophospholipid metabolism: 23, 21
- Arginine and proline metabolism: 21, 25
- Ubiquinone and other terpenoid-quinone biosynthesis: 20, 29
- Metabolism of xenobiotics by cytochrome P450: 20, 9
- Lipopolysaccharide biosynthesis: 19, 23
- Phenylalanine metabolism: 19, 26
- Valine, leucine and isoleucine degradation: 19, 31
- Phenylalanine, tyrosine and tryptophan biosynthesis: 18, 21
- Valine, leucine and isoleucine biosynthesis: 18, 14
- Glycine, serine and threonine metabolism: 17, 23
- Alanine, aspartate and glutamate metabolism: 16, 29
- Nicotinate and nicotinamide metabolism: 15, 18
- Folate biosynthesis: 15, 11
- Amino sugar and nucleotide sugar metabolism: 15, 21
- Galactose metabolism: 15, 10
- Fructose and mannose metabolism: 14, 18
- Terpenoid backbone biosynthesis: 14, 12
- Pantothenate and CoA biosynthesis: 14, 17
- Citrate cycle (TCA cycle): 12, 16
- Riboflavin metabolism: 11, 9
- Histidine metabolism: 11, 17
- Tyrosine metabolism: 11, 11
- Pentose phosphate pathway: 11, 13
- Lysine biosynthesis: 11, 13
- Vitamin B6 metabolism: 11, 7
- Starch and sucrose metabolism: 10, 10
- Drug metabolism - other enzymes: 9, 8
- Pyruvate metabolism: 9, 16
- Tryptophan metabolism: 9, 11
- Fatty Acid Degradation: 9, 29
- Glutathione metabolism: 9, 14
- Glyoxylate and dicarboxylate metabolism: 8, 15
- Thiamine metabolism: 8, 9
- Drug metabolism - cytochrome P450: 8, 12
- Peptidoglycan biosynthesis: 8, 11
- One carbon pool by folate: 8, 10
- Methane metabolism: 8, 8
- Nitrogen metabolism: 7, 11
- Biotin metabolism: 7, 7
- Streptomycin biosynthesis: 7, 15
- Glycerolipid metabolism: 7, 16
- Selenocompound metabolism: 7, 21
- Sulfur metabolism: 6, 5
- Glucosinolate biosynthesis: 6, 1
- Steroid biosynthesis: 5, 4
- Propanoate metabolism: 5, 4
- beta-Alanine metabolism: 5, 17
- Chloroalkane and chloroalkene degradation: 5, 13
- Benzoate degradation: 5, 8
- Inositol phosphate metabolism: 5, 7
- Sphingolipid metabolism: 5, 11
- Limonene and pinene degradation: 4, 7
- Geraniol degradation: 4, 6
- Pentose and glucuronate interconversions: 4, 6
- Biosynthesis of ansamycins: 4, 5
- D-Glutamine and D-glutamate metabolism: 4, 7
- Ascorbate and aldarate metabolism: 4, 6
- Phenylpropanoid biosynthesis: 4, 5
- Aminobenzoate degradation: 4, 6
- Monoterpenoid biosynthesis: 4, 1
- fatty acid beta-oxidation II (peroxisome): 3, 10
- Lipoic acid metabolism: 3, 2
- Steroid degradation: 3, 6
- alpha-Linolenic acid metabolism: 3, 2
- Cyanoamino acid metabolism: 3, 3
- Carotenoid biosynthesis: 3, 1
- Carbon fixation in photosynthetic organisms: 2, 3
- Naphthalene degradation: 2, 6
- Synthesis and degradation of ketone bodies: 2, 2
- Arachidonic acid metabolism: 2, 3
- molybdenum cofactor biosynthesis: 2, 3
- Lysine degradation: 2, 3
- D-Alanine metabolism: 2, 3
- Aminoacyl-tRNA biosynthesis: 2, 3
- Biosynthesis of vancomycin group antibiotics: 2, 2
- Polyketide sugar unit biosynthesis: 2, 2
- Penicillin and cephalosporin biosynthesis: 2, 2
- Taurine and hypotaurine metabolism: 2, 3
- Primary bile acid biosynthesis: 2, 1
- dTDP-3-acetamido-alpha-D-fucose biosynthesis: 2, 2
- Biosynthesis of 12-, 14- and 16-membered macrolides: 2, 1
- Styrene degradation: 2, 2
- Butanoate metabolism: 2, 2
- pyoverdine I biosynthesis: 2, 0
- capsaicin biosynthesis: 2, 0
- Toluene degradation: 1, 1
- Biosynthesis of unsaturated fatty acids: 1, 14
- superpathway of (Kdo)2-lipid A biosynthesis: 1, 2
- pyruvate fermentation to acetate and lactate I: 1, 6
- beta-alanine biosynthesis II: 1, 1
- unsaturated, even numbered fatty acid beta-oxidation: 1, 3
- cyanate degradation: 1, 4
- S-methyl-5'-thioadenosine degradation III: 1, 1
- Retinol metabolism: 1, 4
- Chlorocyclohexane and chlorobenzene degradation: 1, 5
- benzoyl-CoA degradation I (aerobic): 1, 1
- Glycosphingolipid biosynthesis - ganglio series: 1, 2
- N-Glycan biosynthesis: 1, 6
- Novobiocin biosynthesis: 1, 1
- superpathway of seleno-compound metabolism: 1, 3
- Steroid hormone biosynthesis: 1, 3
- Ethylbenzene degradation: 1, 2
- superpathway of cytosolic glycolysis (plants), pyruvate dehydrogenase and TCA cycle: 1, 5
- Kdo transfer to lipid IVA III (Chlamydia): 1, 3
- C5-Branched dibasic acid metabolism: 1, 2
- Butirosin and neomycin biosynthesis: 1, 1
- Indole alkaloid biosynthesis: 1, 1
- Ether lipid metabolism: 1, 2
- Xylene degradation: 1, 1
- 4-hydroxyphenylacetate degradation: 1, 1
- enterobacterial common antigen biosynthesis: 1, 2
- glycerol degradation V: 1, 1
- Caprolactam degradation: 1, 1
- pyrimidine deoxyribonucleosides salvage: 1, 0
- poly(ribitol phosphate) wall teichoic acid biosynthesis I (B. subtilis): 1, 0
- rubber biosynthesis: 1, 0
- iron reduction and absorption: 1, 0
- mevalonate pathway II (archaea): 1, 0
- 9-decynoate biosynthesis: 1, 0
- nitrate reduction I (denitrification): 1, 0
- L-lysine biosynthesis I: 1, 0
- L-leucine degradation I: 1, 0
- nitrite-dependent anaerobic methane oxidation: 1, 0
- C4 photosynthetic carbon assimilation cycle, NAD-ME type: 1, 0

Biomass reaction Biomass Reaction: 0.4 Protein biosynthesis + 0.15 RNA transcription + 0.05 DNA replication + 0.05 Lipid + 0.2 Cell Wall polymer + 0.2 Cofactor Pool + 20 H2O + 20 ATP => Biomass + 20 ADP + 20 Phosphate